# Protein biosynthesis > organelle machinery > plastidial ribosome > small ribosomal subunit proteome > component psRPS5

Organism: Sorghum bicolor
Source: MapMan bin assignment (PLAZA 5.0)

Genes assigned to this bin (1):
- LOC8065677 (30S ribosomal protein S5)

Identifier: 17.7.2.2.5
Parent bin: Protein biosynthesis > organelle machinery > plastidial ribosome > small ribosomal subunit proteome
